DTTP biosynthesis in Aedes albopictus

Class: Pyrimidine metabolism. Proteins placed by automatic annotation (unreviewed entries).

Member: thymidylate synthase (EC 2.1.1.45). Genes: A0A023EMN0
  dUMP + (6R)-5,10-methylene-5,6,7,8-tetrahydrofolate = 7,8-dihydrofolate + dTMP [RHEA:12104]
